Organism: Salinimonas iocasae. Proteins placed by automatic annotation (unreviewed entries).

Sub-pathway: L-threonine from L-aspartate
Step 1 of 5: aspartate kinase (EC 2.7.2.4). Genes: lysC (FBQ74_14135, A0A5B7YG67)
  L-aspartate + ATP = 4-phospho-L-aspartate + ADP [RHEA:23776]
Step 1 of 5: aspartate kinase (EC 2.7.2.4); homoserine dehydrogenase (EC 1.1.1.3). Genes: thrA (FBQ74_04210, A0A5B7YAB1)
  L-aspartate + ATP = 4-phospho-L-aspartate + ADP [RHEA:23776]
  L-homoserine + NAD(+) = L-aspartate 4-semialdehyde + NADH + H(+) [RHEA:15757]
  L-homoserine + NADP(+) = L-aspartate 4-semialdehyde + NADPH + H(+) [RHEA:15761]
Step 2 of 5: aspartate-semialdehyde dehydrogenase (EC 1.2.1.11). Genes: asd (FBQ74_06695, A0A5B7YC57), asd (FBQ74_06520, A0A5B7YCG1)
  L-aspartate 4-semialdehyde + phosphate + NADP(+) = 4-phospho-L-aspartate + NADPH + H(+) [RHEA:24284]
Step 4 of 5: homoserine kinase (EC 2.7.1.39). Genes: thrB (FBQ74_04215, A0A5B7YB39)
  L-homoserine + ATP = O-phospho-L-homoserine + ADP + H(+) [RHEA:13985]
Step 5 of 5: threonine synthase (EC 4.2.3.1). Genes: thrC (FBQ74_04220, A0A5B7YDN5)
  O-phospho-L-homoserine + H2O = L-threonine + phosphate [RHEA:10840]

Pathway: L-threonine biosynthesis (amino-acid biosynthesis) in Salinimonas iocasae.
